RNA biosynthesis > transcriptional regulation > transcription factor (C2H2-ZF)
Vaccinium macrocarpon, MapMan bin assignment (PLAZA 5.0)

Identifier: 15.5.15
Parent bin: RNA biosynthesis > transcriptional regulation

Genes assigned to this bin (57):
vmacro07868, vmacro02742, vmacro00137, vmacro21037, vmacro19240, vmacro17858, vmacro12964, vmacro22507, vmacro06018, vmacro12350, vmacro13658, vmacro21497, vmacro14389, vmacro21258, vmacro04347, vmacro03556, vmacro12497, vmacro18595, vmacro14888, vmacro14044, vmacro17465, vmacro21259, vmacro10749, vmacro10534, vmacro10576,
vmacro21036, vmacro02486, vmacro00336, vmacro20043, vmacro03738, vmacro16289, vmacro22062, vmacro01615, vmacro22118, vmacro08442, vmacro09670, vmacro06655, vmacro16707, vmacro17025, vmacro12544, vmacro07192, vmacro14385, vmacro02983, vmacro02370, vmacro17301, vmacro11777, vmacro13448, vmacro03110, vmacro02329, vmacro18780,
vmacro01614, vmacro19044, vmacro10256, vmacro04516, vmacro23371, vmacro04195, vmacro23153
